Glycolysis / Gluconeogenesis - Methanospirillum stamsii
KEGG pathway mstm00010
Organism: Methanospirillum stamsii (Prokaryotes > Archaea > Methanobacteriota > Methanospirillum)
The steps and any description are KEGG's general ones. This genome's genes are matched to them by orthology.
Only part of this genome's gene assignments is listed here.
Class: Metabolism > Carbohydrate metabolism

Glycolysis is the process of converting glucose into pyruvate and generating small amounts of ATP (energy) and NADH (reducing power). It is a central pathway that produces important precursor metabolites: six-carbon compounds of glucose-6P and fructose-6P and three-carbon compounds of glycerone-P, glyceraldehyde-3P, glycerate-3P, phosphoenolpyruvate, and pyruvate. Acetyl-CoA, another important precursor metabolite, is produced by oxidative decarboxylation of pyruvate. When the enzyme genes of this pathway are examined in completely sequenced genomes, the reaction steps of three-carbon compounds from glycerone-P to pyruvate form a conserved core module, which is found in almost all organisms and which sometimes contains operon structures in bacterial genomes. Gluconeogenesis is a synthesis pathway of glucose from noncarbohydrate precursors. It is essentially a reversal of glycolysis with minor variations of alternative paths.

Reactions:
  Glycerone phosphate <=> D-Glyceraldehyde 3-phosphate. D-Glyceraldehyde 3-phosphate <=> Glycerone phosphate (R01015, EC 5.3.1.1). Catalysed by triosephosphate isomerase (TIM): tpiA (ACKUB1_14400).
  3-Phospho-D-glycerate <=> 2-Phospho-D-glycerate. 2-Phospho-D-glycerate <=> 3-Phospho-D-glycerate (R01518, EC 5.4.2.11). Catalysed by 2,3-bisphosphoglycerate-dependent phosphoglycerate mutase: gpmA (ACKUB1_04955).
